Organism: Oryzias melastigma. Proteins placed by automatic annotation (unreviewed entries).

Member: thymidylate synthase (EC 2.1.1.45). Genes: ENSOMEG00000003341.1 (A0A3B3B9X4)
  dUMP + (6R)-5,10-methylene-5,6,7,8-tetrahydrofolate = 7,8-dihydrofolate + dTMP [RHEA:12104]

Pathway: dTTP biosynthesis (pyrimidine metabolism) in Oryzias melastigma.
